MapMan bin: Photosynthesis > photophosphorylation > photosystem I > PS-I complex > component PsaK
Species: Citrus clementina
Database: MapMan bin assignment (PLAZA 5.0)
Identifier: 1.1.4.2.11
Parent bin: Photosynthesis > photophosphorylation > photosystem I > PS-I complex

Genes assigned to this bin (1):
- LOC18052598 (photosystem I reaction center subunit psaK, chloroplastic)
